A KEGG organism pathway
Organism: Gloeobacter violaceus (Prokaryotes > Bacteria > Cyanobacteriota > Gloeobacter)
Derived from the reference map by orthology, which does not show that the pathway is active here.

Reactions:
  Stearoyl-CoA => Oleoyl-CoA. Stearoyl-CoA + 2 Ferrocytochrome b5 + Oxygen + 2 H+ <=> Oleoyl-CoA + 2 Ferricytochrome b5 + 2 H2O (R02222, EC 1.14.19.1). Catalysed by stearoyl-CoA desaturase (Delta-9 desaturase): ORF_ID:gll1946 (gll1946).
  Palmitoyl-CoA => Palmitoleoyl-CoA. Palmitoyl-CoA + 2 Ferrocytochrome b5 + Oxygen + 2 H+ <=> Palmitoleoyl-CoA + 2 Ferricytochrome b5 + 2 H2O (R12173, EC 1.14.19.1). Catalysed by stearoyl-CoA desaturase (Delta-9 desaturase): ORF_ID:gll1946.

This pathway is Biosynthesis of unsaturated fatty acids - Gloeobacter violaceus.
KEGG pathway gvi01040
Class: Metabolism > Lipid metabolism
